Mismatch repair - Micromonospora cathayae
KEGG pathway mcay03430
Organism: Micromonospora cathayae (Prokaryotes > Bacteria > Actinomycetota > Micromonospora)
Projected from a reference pathway through KEGG orthologs, so not all of it need apply to this organism.
Only part of this genome's gene assignments is listed here.
Class: Genetic Information Processing > Replication and repair

DNA mismatch repair (MMR) is a highly conserved biological pathway that plays a key role in maintaining genomic stability. MMR corrects DNA mismatches generated during DNA replication, thereby preventing mutations from becoming permanent in dividing cells. MMR also suppresses homologous recombination and was recently shown to play a role in DNA damage signaling. Defects in MMR are associated with genome-wide instability, predisposition to certain types of cancer including HNPCC, resistance to certain chemotherapeutic agents, and abnormalities in meiosis and sterility in mammalian systems. The Escherichia coli MMR pathway has been extensively studied and is well characterized. In E. coli, the mismatch-activated MutS-MutL-ATP complex licenses MutH to incise the nearest unmethylated GATC sequence. UvrD and an exonuclease generate a gap. This gap is filled by pol III and DNA ligase. The GATC sites are then methylated by Dam. Several human MMR proteins have been identified based on their homology to E. coli MMR proteins. These include human homologs of MutS and MutL. Although E. coli MutS and MutL proteins are homodimers, human MutS and MutL homologs are heterodimers. The role of hemimethylated dGATC sites as a signal for strand discrimination is not conserved from E. coli to human. Human MMR is presumed to be nick-directed in vivo, and is thought to discriminate daughter and template strands using a strand-specific nick.

Genes:
- ligA (PVK37_13410): DNA ligase (NAD+) [K01972; EC 6.5.1.2]
- dnaE (PVK37_17345): DNA polymerase III subunit alpha [K02337; EC 2.7.7.7]
- dnaN (PVK37_06285): DNA polymerase III subunit beta [K02338; EC 2.7.7.7]
- holA (PVK37_31080): DNA polymerase III subunit delta [K02340; EC 2.7.7.7]
- PVK37_04885: DNA polymerase III subunit gamma and tau [K02343; EC 2.7.7.7]
- xseA (PVK37_10875): exodeoxyribonuclease VII large subunit [K03601; EC 3.1.11.6]
- PVK37_10870: exodeoxyribonuclease VII small subunit [K03602; EC 3.1.11.6]
- PVK37_01460: UvrD-helicase domain-containing protein [K03657; EC 5.6.2.4]
